Organism: Pseudomonas aeruginosa PAO1, genome GCF_000006765.1 (Gammaproteobacteria); 8 of 10 orthologous groups of one pathway present.

- ThrA, Homoserine dehydrogenase (COG0460; EC 1.1.1.3): PA3736 (NP_252425.1, 434 aa)
- MetC, Cystathionine gamma-synthase (COG0626; EC 2.5.1.48): PA0400 (NP_249091.1, 394 aa), PA3107 (NP_251797.1, 403 aa)
- MET2, Homoserine O-acetyltransferase (COG2021; EC 2.3.1.31): PA0390 (NP_249081.1, 379 aa)
- MET17, O-acetylhomoserine sulfhydrylase (COG2873; EC 2.5.1.49): PA5025 (NP_253712.1, 425 aa)
- MetE, Methionine synthase II (cobalamin-independent) (COG0620; EC 2.1.1.14): PA1927 (NP_250617.1, 766 aa)
- MetH1, Methionine synthase I (cobalamin-dependent), methyltransferase domain (COG0646; EC 2.1.1.13): PA1843 (NP_250534.1, 1234 aa)
- MetH2, Methionine synthase I, cobalamin-binding domain (COG1410; EC 2.1.1.13): PA1843 (NP_250534.1, 1234 aa)
- MetK, S-adenosylmethionine synthetase (COG0192; EC 2.5.1.6): PA0546 (NP_249237.1, 396 aa)
Not found in this genome: MetA (COG1897), MetK2 (COG1812)

Pathway or system: Methionine biosynthesis.
